Gluconeogenesis in Culicoidibacter larvae

Class: Carbohydrate biosynthesis. Proteins placed by automatic annotation (unreviewed entries).

Member: glucose-6-phosphate isomerase (EC 5.3.1.9). Genes: pgi (FEZ08_08715, A0A5R8QA46)
  alpha-D-glucose 6-phosphate = beta-D-fructose 6-phosphate [RHEA:11816]
Member: triose-phosphate isomerase (EC 5.3.1.1). Genes: tpiA (FEZ08_01740, A0A5R8QJD1)
  D-glyceraldehyde 3-phosphate = dihydroxyacetone phosphate [RHEA:18585]
